Organism: Kitasatospora setae KM-6054, genome GCF_000269985.1 (Actinomycetota); 14 of 15 orthologous groups of one pathway present.

- NuoB, NADH:ubiquinone oxidoreductase 20 kD subunit (chain B) or related Fe-S oxidoreductase (COG0377; EC 7.1.1.2): KSE_RS16290 (WP_014136414.1, 209 aa), KSE_RS22255 (WP_014137598.1, 184 aa)
- NuoD, NADH:ubiquinone oxidoreductase 49 kD subunit (chain D) (COG0649; EC 7.1.1.2): KSE_RS16760 (WP_014136509.1, 387 aa), KSE_RS22265 (WP_014137600.1, 442 aa)
- NuoK, NADH:ubiquinone oxidoreductase subunit 11 or 4L (chain K) (COG0713; EC 7.1.1.2): KSE_RS16265 (WP_014136409.1, 118 aa), KSE_RS22300 (WP_014137607.1, 99 aa)
- NuoA, NADH:ubiquinone oxidoreductase subunit 3 (chain A) (COG0838; EC 7.1.1.2): KSE_RS16295 (WP_014136415.1, 135 aa), KSE_RS22250 (WP_014137597.1, 119 aa)
- NuoJ, NADH:ubiquinone oxidoreductase subunit 6 (chain J) (COG0839; EC 7.1.1.2): KSE_RS16270 (WP_014136410.1, 236 aa), KSE_RS22295 (WP_014137606.1, 283 aa)
- NuoC, NADH:ubiquinone oxidoreductase 27 kD subunit (chain C) (COG0852; EC 7.1.1.2): KSE_RS16285 (WP_014136413.1, 367 aa), KSE_RS22260 (WP_014137599.1, 240 aa)
- NuoH, NADH:ubiquinone oxidoreductase subunit 1 (chain H) (COG1005; EC 7.1.1.2): KSE_RS16280 (WP_014136412.1, 319 aa), KSE_RS22285 (WP_014137604.1, 458 aa)
- NuoN, NADH:ubiquinone oxidoreductase subunit 2 (chain N) (COG1007; EC 7.1.1.2): KSE_RS16250 (WP_051055842.1, 509 aa), KSE_RS22315 (WP_014137610.1, 545 aa)
- NuoM, NADH:ubiquinone oxidoreductase subunit 4 (chain M) (COG1008; EC 7.1.1.2): KSE_RS16255 (WP_014136407.1, 508 aa), KSE_RS22310 (WP_014137609.1, 537 aa)
- NuoL, Membrane H+-translocase/NADH:ubiquinone oxidoreductase subunit 5 (chain L)/Multisubunit Na+/H+ antiporter, MnhA subunit (COG1009; EC 7.1.1.2): KSE_RS16260 (WP_014136408.1, 668 aa), KSE_RS22305 (WP_014137608.1, 631 aa)
- NuoG, NADH dehydrogenase/NADH:ubiquinone oxidoreductase 75 kD subunit (chain G) (COG1034; EC 7.1.1.2): KSE_RS22280 (WP_014137603.1, 816 aa)
- NuoI, Formate hydrogenlyase subunit 6/NADH:ubiquinone oxidoreductase 23 kD subunit (chain I) (COG1143; EC 7.1.1.2): KSE_RS16275 (WP_014136411.1, 192 aa), KSE_RS22290 (WP_014137605.1, 195 aa)
- NuoF, NADH:ubiquinone oxidoreductase, NADH-binding 51 kD subunit (chain F) (COG1894; EC 7.1.1.2): KSE_RS22275 (WP_033259245.1, 452 aa)
- NuoE, NADH:ubiquinone oxidoreductase 24 kD subunit (chain E) (COG1905; EC 7.1.1.2): KSE_RS22270 (WP_051055911.1, 239 aa)
Not found in this genome: NDUFA12 (COG3761)

Pathway or system: NADH dehydrogenase.
